Coenzyme metabolism > iron-sulfur cluster assembly machinery > plastidial SUF system > assembly phase > SUF-BCD scaffold complex > component SUF-C
Eragrostis curvula, MapMan bin assignment (PLAZA 5.0)

Identifier: 7.11.1.1.1.2
Parent bin: Coenzyme metabolism > iron-sulfur cluster assembly machinery > plastidial SUF system > assembly phase > SUF-BCD scaffold complex

Genes assigned to this bin (2):
- EJB05_56005
- EJB05_06777
